Galactose metabolism - Candidatus Planktophila versatilis
KEGG pathway pvs00052
Organism: Candidatus Planktophila versatilis (Prokaryotes > Bacteria > Actinomycetota > Planktophila)
Genes are placed on KEGG's reference pathway by orthology. The organism may not use every step.
Class: Metabolism > Carbohydrate metabolism

[Galactose degradation, Leloir pathway, galactose => alpha-D-glucose-1P (module M00632, complete in this genome)]
(1) D-Galactose <=> alpha-D-Galactose (R10619, EC 5.1.3.3). Catalysed by aldose 1-epimerase: A1sIA79_00265.
(2) alpha-D-Galactose => alpha-D-Galactose 1-phosphate. ATP + alpha-D-Galactose <=> ADP + alpha-D-Galactose 1-phosphate (R01092, EC 2.7.1.6). Catalysed by galactokinase: A1sIA79_01580.
(3) alpha-D-Galactose 1-phosphate + UDP-glucose <=> UDP-alpha-D-galactose + D-Glucose 1-phosphate. UDP-glucose + alpha-D-Galactose 1-phosphate <=> D-Glucose 1-phosphate + UDP-alpha-D-galactose (R00955, EC 2.7.7.12). Catalysed by UDPglucose--hexose-1-phosphate uridylyltransferase: A1sIA79_01585.
(4) UDP-alpha-D-galactose <=> UDP-glucose. UDP-glucose <=> UDP-alpha-D-galactose (R00291, EC 5.1.3.2). Catalysed by UDP-glucose 4-epimerase: A1sIA79_00110.

[Further reactions]
- D-Galactonate => 2-Dehydro-3-deoxy-D-galactonate. D-Galactonate <=> 2-Dehydro-3-deoxy-D-galactonate + H2O (R03033, EC 4.2.1.6). Catalysed by galactonate dehydratase: A1sIA79_05255.
- D-Tagatose 6-phosphate <=> D-Tagatose 1,6-bisphosphate. D-Tagatose 6-phosphate + ATP <=> D-Tagatose 1,6-bisphosphate + ADP (R03236, EC 2.7.1.11). Catalysed by ATP-dependent phosphofructokinase / diphosphate-dependent phosphofructokinase: A1sIA79_02440.
- D-Galactose <=> D-Tagatose (R13545, EC 5.3.1.4). Catalysed by L-arabinose isomerase: A1sIA79_06540.
- alpha-D-Glucose <=> alpha-D-Glucose 6-phosphate. ATP + alpha-D-Glucose <=> ADP + alpha-D-Glucose 6-phosphate (R01786, EC 2.7.1.2). Catalysed by glucokinase: A1sIA79_03895.
- Sucrose => D-Glucose + D-Fructose. Sucrose + H2O <=> D-Fructose + D-Glucose (R00801, EC 3.2.1.20). Catalysed by alpha-glucosidase: A1sIA79_04750.

[Compounds on the reference map, across all species]
UDP-glucose; D-Glucose; UDP-alpha-D-galactose; D-Fructose 6-phosphate; Sucrose; D-Fructose; D-Glucose 1-phosphate; Glycerone phosphate; Glycerol; D-Glyceraldehyde 3-phosphate; D-Galactose; myo-Inositol; D-Mannose; Lactose; alpha-D-Glucose; alpha-D-Galactose 1-phosphate; Raffinose; D-Glyceraldehyde; alpha-D-Glucose 6-phosphate; D-Sorbitol; D-Tagatose; D-Galactonate; alpha-D-Galactose; D-Tagatose 6-phosphate; D-Galactose 6-phosphate; N-Acetyl-D-galactosamine; 2-Dehydro-3-deoxy-D-galactonate; alpha-D-Galactosyl-(1->3)-1D-myo-inositol; 2-Dehydro-3-deoxy-6-phospho-D-galactonate; Stachyose; Galactitol; D-Galactosamine; D-Galactono-1,5-lactone; D-Galactono-1,4-lactone; UDP-alpha-D-galactofuranose; D-Tagatose 1,6-bisphosphate; Lactose 6'-phosphate; Melibiitol; Epimelibiose; 3-beta-D-Galactosyl-sn-glycerol; Melibiose; D-Gal alpha 1->6D-Gal alpha 1->6D-Glucose; Galactan; Galactitol 1-phosphate; N-Acetyl-D-galactosamine 6-phosphate; D-Galactosamine 6-phosphate

[Modules complete in this genome]
- Galactose degradation, Leloir pathway, galactose => alpha-D-glucose-1P (M00632)
- UDP-Gal biosynthesis, Gal => UDP-Gal (M00554)

[Related pathways]
- Glycolysis / Gluconeogenesis; Pentose phosphate pathway; Pentose and glucuronate interconversions; Fructose and mannose metabolism; Amino sugar and nucleotide sugar metabolism
